L-phenylalanine degradation in Nocardioides jishulii

Class: Amino-acid degradation. Proteins placed by automatic annotation (unreviewed entries).

Other members. Genes: fahA (FC770_10725, A0A4U2YJF7)
